Organism: Jejuia pallidilutea. Proteins placed by automatic annotation (unreviewed entries).

Sub-pathway: L-alanine and anthranilate from L-kynurenine
Step 1 of 1: kynureninase (EC 3.7.1.3). Genes: kynU (JCM19538_2655, A0A098LVS7)
  L-kynurenine + H2O = anthranilate + L-alanine + H(+) [RHEA:16813]
  3-hydroxy-L-kynurenine + H2O = 3-hydroxyanthranilate + L-alanine + H(+) [RHEA:25143]

Pathway: L-kynurenine degradation (amino-acid degradation) in Jejuia pallidilutea.
